Pyridoxal 5'-phosphate salvage in Hanseniaspora guilliermondii

Class: Cofactor metabolism. Proteins placed by automatic annotation (unreviewed entries).

Other members. Genes: HGUI_03881 (A0A1L0B549)
